One subsystem of Paraburkholderia_fungorum_MAG_02_testmultiplegenomes (TheMEMOLab/SalmonMicrobialGenomeAtlas_SMGA), a genome-scale metabolic model of Paraburkholderia fungorum: 36 reactions and 37 genes.
The model file names no subsystems; reactions are grouped by the subsystem or pathway that their identifiers have in BiGG, VMH, KEGG or MetaCyc, so a group may be only a fragment of its pathway.

1. 5 aminolevulinate hydro lyase adding 5 aminolevulinate and cyclizing porphobilinogen forming, EC 4.2.1.24
   2 5-Amino-4-oxopentanoate -> 2 H2O + H+ + Porphobilinogen  (cytosol)
   Genes: Paraburkholderia_fungorum_MAG_02__testmultiplegenomes.RAST.CDS.6469

2. porphobilinogen 4 2 carboxyethyl 3 carboxymethylpyrrol 2 ylmethyltransferase hydrolysing, EC 2.5.1.61, 4.3.1.8
   H2O + 4 Porphobilinogen -> 4 Ammonium + Hydroxymethylbilane  (cytosol)
   Genes: Paraburkholderia_fungorum_MAG_02__testmultiplegenomes.RAST.CDS.3582

3. Hydroxymethylbilane hydro lyasecyclizing, EC 4.2.1.75
   Hydroxymethylbilane <-> H2O + Uroporphyrinogen III  (cytosol)
   Genes: Paraburkholderia_fungorum_MAG_02__testmultiplegenomes.RAST.CDS.3583

4. Uroporphyrinogen III carboxy lyase, EC 4.1.1.37
   4 H+ + Uroporphyrinogen III -> 4 CO2 + Coproporphyrinogen III  (cytosol)
   Genes: Paraburkholderia_fungorum_MAG_02__testmultiplegenomes.RAST.CDS.5451

5. Coproporphyrinogen oxygen oxidoreductasedecarboxylating, EC 1.3.3.3
   2 H+ + O2 + Coproporphyrinogen III -> 2 H2O + 2 CO2 + Protoporphyrinogen IX  (cytosol)
   Genes: Paraburkholderia_fungorum_MAG_02__testmultiplegenomes.RAST.CDS.2664

6. FeII oxygen oxidoreductase, EC 1.16.3.1
   4 H+ + O2 + 4 Fe2+ -> 2 H2O + 4 Iron (Fe3+)  (cytosol)
   Genes: Paraburkholderia_fungorum_MAG_02__testmultiplegenomes.RAST.CDS.7375 or Paraburkholderia_fungorum_MAG_02__testmultiplegenomes.RAST.CDS.4557

7. protoheme ferro lyase protoporphyrin forming, EC 4.99.1.1
   Fe2+ + Protoporphyrin <-> 2 H+ + Protoheme  (cytosol)
   Genes: Paraburkholderia_fungorum_MAG_02__testmultiplegenomes.RAST.CDS.635 or Paraburkholderia_fungorum_MAG_02__testmultiplegenomes.RAST.CDS.7509

8. protoheme IX farnesyltransferase, EC 2.5.1.-
   H2O + Protoheme + Farnesyl diphosphate -> H+ + Diphosphate + Heme O  (cytosol)
   Genes: Paraburkholderia_fungorum_MAG_02__testmultiplegenomes.RAST.CDS.8583

9. ATP cobIalamin Co beta adenosyltransferase, EC 2.5.1.17
   ATP + Cob(I)alamin -> Inorganic triphosphate + Adenosylcobalamin  (cytosol)
   Genes: Paraburkholderia_fungorum_MAG_02__testmultiplegenomes.RAST.CDS.7523 or Paraburkholderia_fungorum_MAG_02__testmultiplegenomes.RAST.CDS.849

10. R05223, EC 2.7.8.26
   N1-(alpha-D-ribosyl)-5,6-dimethylbenzimidazole + Adenosine-GDP-cobinamide <-> H+ + GMP + Adenosylcobalamin  (cytosol)
   Genes: Paraburkholderia_fungorum_MAG_02__testmultiplegenomes.RAST.CDS.3509

11. S Adenosyl L methionine uroporphyrin III C methyltransferase, EC 1.3.1.76
   NAD+ + Dihydrosirohydrochlorin -> 2 H+ + NADH + Sirohydrochlorin  (cytosol)
   Genes: unknown gene

12. S Adenosyl L methionine uroporphyrin III C methyltransferase, EC 4.99.1.4
   Fe2+ + Sirohydrochlorin -> 2 H+ + Siroheme  (cytosol)
   Genes: unknown gene

13. sirohydrochlorin cobalt lyase, EC 4.99.1.3
   Sirohydrochlorin + Co2+ <-> 2 H+ + Cobalt-precorrin-2  (cytosol)
   Genes: Paraburkholderia_fungorum_MAG_02__testmultiplegenomes.RAST.CDS.3490

14. S adenosyl L methionine precorrin 4 C20 methyltransferase, EC 2.1.1.130
   S-Adenosyl-L-methionine + Dihydrosirohydrochlorin <-> H+ + S-Adenosyl-L-homocysteine + Precorrin 3 A  (cytosol)
   Genes: Paraburkholderia_fungorum_MAG_02__testmultiplegenomes.RAST.CDS.5708

15. S adenosyl L methionine precorrin 3B C17 methyltransferase, EC 2.1.1.131
   S-Adenosyl-L-methionine + Precorrin 3B <-> 2 H+ + S-Adenosyl-L-homocysteine + Precorrin 4  (cytosol)
   Genes: Paraburkholderia_fungorum_MAG_02__testmultiplegenomes.RAST.CDS.5709

16. S adenosyl L methionine precorrin 4 C11 methyltransferase, EC 2.1.1.133
   S-Adenosyl-L-methionine + Precorrin 4 <-> H+ + S-Adenosyl-L-homocysteine + Precorrin 5  (cytosol)
   Genes: Paraburkholderia_fungorum_MAG_02__testmultiplegenomes.RAST.CDS.5703

17. R05219, EC 2.1.1.152
   H2O + S-Adenosyl-L-methionine + Precorrin 5 <-> 2 H+ + S-Adenosyl-L-homocysteine + Acetate + Precorrin 6A  (cytosol)
   Genes: Paraburkholderia_fungorum_MAG_02__testmultiplegenomes.RAST.CDS.4073

18. precorrin 6Y NADP plus oxidoreductase, EC 1.3.1.54
   NADP+ + Precorrin 6B <-> H+ + NADPH + Precorrin 6A  (cytosol)
   Genes: Paraburkholderia_fungorum_MAG_02__testmultiplegenomes.RAST.CDS.5704

19. precorrin 3A NADH oxygen oxidoreductase 20 hydroxylating, EC 1.14.13.83
   2 H+ + O2 + NADH + Precorrin 3 A -> H2O + NAD+ + Precorrin 3B  (cytosol)
   Genes: Paraburkholderia_fungorum_MAG_02__testmultiplegenomes.RAST.CDS.5706

20. Nicotinate nucleotide dimethylbenzimidazole phospho D ribosyltransferase, EC 2.4.2.21
   Nicotinate D-ribonucleotide + 5,6-Dimethylbenzimidazole <-> H+ + Nicotinate + N1-(5-Phospho-alpha-D-ribosyl)-5,6-dimethylbenzimidazole  (cytosol)
   Genes: Paraburkholderia_fungorum_MAG_02__testmultiplegenomes.RAST.CDS.3508

21. R04594, EC 3.1.3.73
   H2O + N1-(5-Phospho-alpha-D-ribosyl)-5,6-dimethylbenzimidazole -> Phosphate + N1-(alpha-D-ribosyl)-5,6-dimethylbenzimidazole  (cytosol)
   Genes: Paraburkholderia_fungorum_MAG_02__testmultiplegenomes.RAST.CDS.3510

22. Uroporphyrinogen I carboxy lyase, EC 4.1.1.37
   4 H+ + Uroporphyrinogen I(8-) -> 4 CO2 + Coproporphyrinogen I  (cytosol)
   Genes: Paraburkholderia_fungorum_MAG_02__testmultiplegenomes.RAST.CDS.5451

23. S Adenosyl L methionine 1 precorrin 6Y C5 15 methyltransferase C 12 decarboxylating, EC 2.1.1.132
   2 S-Adenosyl-L-methionine + Precorrin 6B -> 2 H+ + CO2 + 2 S-Adenosyl-L-homocysteine + Precorrin 8  (cytosol)
   Genes: Paraburkholderia_fungorum_MAG_02__testmultiplegenomes.RAST.CDS.5705

24. Precorrin 8X 11 12 methylmutase, EC 5.4.1.2, 5.4.99.61
   3 H+ + Precorrin 8 <-> Hydrogenobyrinate  (cytosol)
   Genes: Paraburkholderia_fungorum_MAG_02__testmultiplegenomes.RAST.CDS.5707

25. hydrogenobyrinic acid a c diamide cobalt cobalt ligase ADP forming, EC 6.6.1.2
   ATP + H2O + Co2+ + Hydrogenobyrinate a,c diamide -> 2 H+ + ADP + Phosphate + Cob(II)yrinate a,c diamide  (cytosol)
   Genes: (Paraburkholderia_fungorum_MAG_02__testmultiplegenomes.RAST.CDS.4769 or Paraburkholderia_fungorum_MAG_02__testmultiplegenomes.RAST.CDS.5654) or Paraburkholderia_fungorum_MAG_02__testmultiplegenomes.RAST.CDS.852 or (Paraburkholderia_fungorum_MAG_02__testmultiplegenomes.RAST.CDS.5653 or Paraburkholderia_fungorum_MAG_02__testmultiplegenomes.RAST.CDS.4768)

26. cobIIyrinic acid a c diamide FMN oxidoreductase, EC 1.16.8.1
   2 Cob(II)yrinate a,c diamide + Reduced FMN <-> 3 H+ + FMN + 2 Cob(I)yrinate a,c diamide  (cytosol)
   Genes: Paraburkholderia_fungorum_MAG_02__testmultiplegenomes.RAST.CDS.8125 or Paraburkholderia_fungorum_MAG_02__testmultiplegenomes.RAST.CDS.3974 or Paraburkholderia_fungorum_MAG_02__testmultiplegenomes.RAST.CDS.5821

27. ATP cobIyrinic acid a c diamide Cobeta adenosyltransferase, EC 2.5.1.17
   ATP + H+ + Cob(I)yrinate a,c diamide -> Inorganic triphosphate + Adenosyl cobyrinate diamide  (cytosol)
   Genes: Paraburkholderia_fungorum_MAG_02__testmultiplegenomes.RAST.CDS.7523 or Paraburkholderia_fungorum_MAG_02__testmultiplegenomes.RAST.CDS.849

28. R05225, EC 6.3.5.10
   4 ATP + 4 H2O + 4 L-Glutamine + Adenosyl cobyrinate diamide -> 4 H+ + 4 ADP + 4 Phosphate + 4 L-Glutamate + Adenosyl-cobyric acid  (cytosol)
   Genes: Paraburkholderia_fungorum_MAG_02__testmultiplegenomes.RAST.CDS.3516

29. adenosylcobyric acid R 1 aminopropan 2 yl phosphate ligase, EC 6.3.1.10
   ATP + Adenosyl-cobyric acid + D-1-Aminopropan-2-ol O-phosphate -> H+ + ADP + Phosphate + Adenosyl cobinamide phosphate  (cytosol)
   Genes: Paraburkholderia_fungorum_MAG_02__testmultiplegenomes.RAST.CDS.3514

30. R05222, EC 2.7.7.62
   GTP + Adenosyl cobinamide phosphate -> H+ + Diphosphate + Adenosine-GDP-cobinamide  (cytosol)
   Genes: Paraburkholderia_fungorum_MAG_02__testmultiplegenomes.RAST.CDS.3515

31. adenosylcobyric acid R 1 aminopropan 2 ol ligase ADP forming, EC 6.3.1.10
   ATP + Adenosyl-cobyric acid + 1-Aminopropan-2-ol -> H+ + ADP + Phosphate + Adenosyl cobinamide  (cytosol)
   Genes: Paraburkholderia_fungorum_MAG_02__testmultiplegenomes.RAST.CDS.3514

32. R05221, EC 2.7.1.156
   ATP + Adenosyl cobinamide -> H+ + ADP + Adenosyl cobinamide phosphate  (cytosol)
   Genes: Paraburkholderia_fungorum_MAG_02__testmultiplegenomes.RAST.CDS.3515

33. R06558, EC 2.7.1.156
   GTP + Adenosyl cobinamide -> H+ + GDP + Adenosyl cobinamide phosphate  (cytosol)
   Genes: Paraburkholderia_fungorum_MAG_02__testmultiplegenomes.RAST.CDS.3515

34. L threonine O 3 phosphate carboxy lyase, EC 4.1.1.81
   H+ + L-Threonine O-3-phosphate -> CO2 + D-1-Aminopropan-2-ol O-phosphate  (cytosol)
   Genes: Paraburkholderia_fungorum_MAG_02__testmultiplegenomes.RAST.CDS.3513

35. ATP cobinamide Cobeta adenosyltransferase, EC 2.5.1.17
   ATP + H+ + Cobinamide -> Inorganic triphosphate + Adenosyl cobinamide  (cytosol)
   Genes: Paraburkholderia_fungorum_MAG_02__testmultiplegenomes.RAST.CDS.7523 or Paraburkholderia_fungorum_MAG_02__testmultiplegenomes.RAST.CDS.849 or Paraburkholderia_fungorum_MAG_02__testmultiplegenomes.RAST.CDS.7523 or Paraburkholderia_fungorum_MAG_02__testmultiplegenomes.RAST.CDS.849

36. cobyrinate L glutamine amido ligase ADP forming, EC 6.3.5.11
   2 ATP + 2 H2O + 2 L-Glutamine + Cobyrinate -> 2 H+ + 2 ADP + 2 Phosphate + 2 L-Glutamate + Cob(II)yrinate a,c diamide  (cytosol)
   Genes: Paraburkholderia_fungorum_MAG_02__testmultiplegenomes.RAST.CDS.848

Genes: Paraburkholderia_fungorum_MAG_02__testmultiplegenomes.RAST.CDS.6469, Paraburkholderia_fungorum_MAG_02__testmultiplegenomes.RAST.CDS.7375, Paraburkholderia_fungorum_MAG_02__testmultiplegenomes.RAST.CDS.4557, Paraburkholderia_fungorum_MAG_02__testmultiplegenomes.RAST.CDS.3582, Paraburkholderia_fungorum_MAG_02__testmultiplegenomes.RAST.CDS.635, Paraburkholderia_fungorum_MAG_02__testmultiplegenomes.RAST.CDS.7509, Paraburkholderia_fungorum_MAG_02__testmultiplegenomes.RAST.CDS.7523, Paraburkholderia_fungorum_MAG_02__testmultiplegenomes.RAST.CDS.849, Paraburkholderia_fungorum_MAG_02__testmultiplegenomes.RAST.CDS.3583, Paraburkholderia_fungorum_MAG_02__testmultiplegenomes.RAST.CDS.5451, Paraburkholderia_fungorum_MAG_02__testmultiplegenomes.RAST.CDS.2664, Paraburkholderia_fungorum_MAG_02__testmultiplegenomes.RAST.CDS.5708, Paraburkholderia_fungorum_MAG_02__testmultiplegenomes.RAST.CDS.3508, Paraburkholderia_fungorum_MAG_02__testmultiplegenomes.RAST.CDS.3510, Paraburkholderia_fungorum_MAG_02__testmultiplegenomes.RAST.CDS.5705, Paraburkholderia_fungorum_MAG_02__testmultiplegenomes.RAST.CDS.5704, Paraburkholderia_fungorum_MAG_02__testmultiplegenomes.RAST.CDS.5707, Paraburkholderia_fungorum_MAG_02__testmultiplegenomes.RAST.CDS.5709, Paraburkholderia_fungorum_MAG_02__testmultiplegenomes.RAST.CDS.5703, Paraburkholderia_fungorum_MAG_02__testmultiplegenomes.RAST.CDS.5706, Paraburkholderia_fungorum_MAG_02__testmultiplegenomes.RAST.CDS.4073, Paraburkholderia_fungorum_MAG_02__testmultiplegenomes.RAST.CDS.3515, Paraburkholderia_fungorum_MAG_02__testmultiplegenomes.RAST.CDS.3509, Paraburkholderia_fungorum_MAG_02__testmultiplegenomes.RAST.CDS.3516, Paraburkholderia_fungorum_MAG_02__testmultiplegenomes.RAST.CDS.4769, Paraburkholderia_fungorum_MAG_02__testmultiplegenomes.RAST.CDS.5654, Paraburkholderia_fungorum_MAG_02__testmultiplegenomes.RAST.CDS.852, Paraburkholderia_fungorum_MAG_02__testmultiplegenomes.RAST.CDS.5653, Paraburkholderia_fungorum_MAG_02__testmultiplegenomes.RAST.CDS.4768, Paraburkholderia_fungorum_MAG_02__testmultiplegenomes.RAST.CDS.3490, Paraburkholderia_fungorum_MAG_02__testmultiplegenomes.RAST.CDS.3514, Paraburkholderia_fungorum_MAG_02__testmultiplegenomes.RAST.CDS.3513, Paraburkholderia_fungorum_MAG_02__testmultiplegenomes.RAST.CDS.8583, Paraburkholderia_fungorum_MAG_02__testmultiplegenomes.RAST.CDS.848, Paraburkholderia_fungorum_MAG_02__testmultiplegenomes.RAST.CDS.8125, Paraburkholderia_fungorum_MAG_02__testmultiplegenomes.RAST.CDS.3974, Paraburkholderia_fungorum_MAG_02__testmultiplegenomes.RAST.CDS.5821

Subsystem: Porphyrin and chlorophyll metabolism